MapMan bin: Protein modification > phosphorylation > TKL protein kinase superfamily > receptor-like protein kinase (RLCK-II)
Species: Saccharum spontaneum
Database: MapMan bin assignment (PLAZA 5.0)
Identifier: 18.4.1.33
Parent bin: Protein modification > phosphorylation > TKL protein kinase superfamily

Genes assigned to this bin (4):
- Sspon.03G0003690-1A
- Sspon.03G0003690-2C
- Sspon.03G0040090-1C
- Sspon.03G0040090-2D
